A KEGG organism pathway
Organism: Anopheles arabiensis (Eukaryotes > Animals > Insects > Diptera)
The steps and any description are KEGG's general ones. This genome's genes are matched to them by orthology.

## Genes
- 120899227: U1 spliceosomal RNA [K14276]
- 120899229: U1 spliceosomal RNA [K14276]
- 120899230: U1 spliceosomal RNA [K14276]
- 120899231: U1 spliceosomal RNA [K14276]
- 120905274: U1 spliceosomal RNA [K14276]
- 120899232: U2 spliceosomal RNA [K14277]
- 120899233: U2 spliceosomal RNA [K14277]
- 120905253: U2 spliceosomal RNA [K14277]
- 120905254: U2 spliceosomal RNA [K14277]
- 120905255: U2 spliceosomal RNA [K14277]
- 120905276: U2 spliceosomal RNA [K14277]
- 120905277: U2 spliceosomal RNA [K14277]
- 120905258: U4 spliceosomal RNA [K14278]
- 120905260: U4 spliceosomal RNA [K14278]
- 120905261: U5 spliceosomal RNA [K14279]
- 120905262: U5 spliceosomal RNA [K14279]
- 120905263: U5 spliceosomal RNA [K14279]
- 120905264: U5 spliceosomal RNA [K14279]
- 120905265: U5 spliceosomal RNA [K14279]
- 120905266: U5 spliceosomal RNA [K14279]
- 120899236: U6 spliceosomal RNA [K14280]
- 120899237: U6 spliceosomal RNA [K14280]
- 120899238: U6 spliceosomal RNA [K14280]
- 120906941: U6 spliceosomal RNA [K14280]
- SF1 (120905782): splicing factor 1 isoform X1 [K13095]
- U2af38 (120894990): splicing factor U2af 38 kDa subunit [K12836]
- U2af50 (120894591): splicing factor U2AF 50 kDa subunit [K12837]
- Prp5 (120901752): probable ATP-dependent RNA helicase DDX46 isoform X1 [K12811; EC 5.6.2.7]
- Hel25E (120900567): ATP-dependent RNA helicase WM6 [K12812; EC 5.6.2.7]
- 120903079: probable ATP-dependent RNA helicase DDX23 [K12858; EC 5.6.2.7]
- l(3)72Ab (120897222): putative U5 small nuclear ribonucleoprotein 200 kDa helicase [K12854; EC 5.6.2.6]
- 120904884: 116 kDa U5 small nuclear ribonucleoprotein component [K12852]
- l(2)37Cb (120905207): pre-mRNA-splicing factor ATP-dependent RNA helicase DHX16 [K12813; EC 5.6.2.6]
- Cwc25 (120902011): pre-mRNA-splicing factor CWC25 homolog [K28450]
- 120903919: splicing factor YJU2 [K28527]
- l(1)G0007 (120902878): pre-mRNA-splicing factor ATP-dependent RNA helicase PRP16 [K12815; EC 5.6.2.6]
- 120903183: pre-mRNA-processing factor 17 [K12816]
- Prp18 (120902853): pre-mRNA-splicing factor 18 [K12817]
- Slu7 (120898692): pre-mRNA-splicing factor Slu7 [K12819]
- pea (120894102): ATP-dependent RNA helicase DHX8 [K12818; EC 5.6.2.6]
- Dhx15 (120899721): putative pre-mRNA-splicing factor ATP-dependent RNA helicase PRP1 [K12820; EC 5.6.2.6]
- SmB (120908589): small nuclear ribonucleoprotein-associated protein B [K11086]
- SmD1 (120897162): probable small nuclear ribonucleoprotein Sm D1 [K11087]
- SmD2 (120893755): probable small nuclear ribonucleoprotein Sm D2 [K11096]
- SmD3 (120903114): small nuclear ribonucleoprotein Sm D3 [K11088]
- SmE (120903808): probable small nuclear ribonucleoprotein E [K11097]
- SmF (120898622): small nuclear ribonucleoprotein F [K11098]
- SNRPG (120908700): probable small nuclear ribonucleoprotein G [K11099]
- snRNP-U1-70K (120908784): U1 small nuclear ribonucleoprotein 70 kDa [K11093]
- snRNP-U1-C (120898077): U1 small nuclear ribonucleoprotein C [K11095]
- Prp40 (120902342): pre-mRNA-processing factor 40 homolog A [K12821]
- 120899697: RNA-binding protein 25 [K12822]
- 120893236: ATP-dependent RNA helicase dbp2-like isoform X1 [K12823; EC 5.6.2.7]
- 120895615: ATP-dependent RNA helicase DBP2-A-like [K12823; EC 5.6.2.7]
- 120898561: ATP-dependent RNA helicase dbp2-like [K12823; EC 5.6.2.7]
- 120899655: ATP-dependent RNA helicase dbp2-like [K12823; EC 5.6.2.7]
- 120908403: transcription elongation regulator 1 isoform X1 [K12824]
- caz (120903935): RNA-binding protein cabeza isoform X1 [K13098]
- U2A (120908343): probable U2 small nuclear ribonucleoprotein A' isoform X1 [K11092]
- snf (120904639): U1 small nuclear ribonucleoprotein A [K11094]
- Sf3a1 (120900165): splicing factor 3A subunit 1 [K12825]
- Sf3a2 (120904069): splicing factor 3A subunit 2 [K12826]
- noi (120898432): splicing factor 3A subunit 3 [K12827]
- 120906036: LOW QUALITY PROTEIN: splicing factor 3B subunit 1-like [K12828]
- 120906114: LOW QUALITY PROTEIN: splicing factor 3B subunit 1-like [K12828]
- Sf3b2 (120904266): splicing factor 3B subunit 2 [K12829]
- Sf3b3 (120900549): splicing factor 3B subunit 3 isoform X1 [K12830]
- Spx (120896177): splicing factor 3B subunit 4 [K12831]
- Sf3b5 (120899955): splicing factor 3B subunit 5 [K12832]
- Sf3b6 (120896040): splicing factor 3B subunit 6 [K12833]
- Phf5a (120899969): PHD finger-like domain-containing protein 5A [K12834]
- 120902823: ATP-dependent RNA helicase DDX42 isoform X1 [K12835; EC 5.6.2.7]
- 120899590: poly(U)-binding-splicing factor half pint-like isoform X1 [K12838]
- Spf30 (120896430): survival of motor neuron-related-splicing factor 30 [K12839]
- Spf45 (120901608): splicing factor 45 [K12840]
- scaf6 (120898130): calcium homeostasis endoplasmic reticulum protein isoform X1 [K12841]
- 120894602: U2 snRNP-associated SURP motif-containing protein [K12842]
- 120894210: U6 snRNA-associated Sm-like protein LSm2 [K12621]
- LSm3 (120894278): U6 snRNA-associated Sm-like protein LSm3 [K12622]
- 120904439: U6 snRNA-associated Sm-like protein LSm4 [K12623]
- 120896686: U6 snRNA-associated Sm-like protein LSm5 [K12624]
- 120906405: U6 snRNA-associated Sm-like protein LSm6 [K12625]
- LSm7 (120900947): U6 snRNA-associated Sm-like protein LSm7 [K12626]
- 120903098: U6 snRNA-associated Sm-like protein LSm8 [K12627]
- 120894656: LOW QUALITY PROTEIN: U4/U6 small nuclear ribonucleoprotein Prp3-like [K12843]
- 120905841: U4/U6 small nuclear ribonucleoprotein Prp3-like isoform X1 [K12843]
- U4-U6-60K (120895346): U4/U6 small nuclear ribonucleoprotein Prp4 [K12662]
- 120895511: peptidyl-prolyl cis-trans isomerase H isoform X1 [K09567; EC 5.2.1.8]
- Prp31 (120904072): U4/U6 small nuclear ribonucleoprotein Prp31 [K12844]
- hoip (120900547): NHP2-like protein 1 homolog [K12845]
- Prp6 (120895802): pre-mRNA-processing factor 6 [K12855]
- Prp8 (120897775): pre-mRNA-processing-splicing factor 8 [K12856]
- 120905160: U5 small nuclear ribonucleoprotein 40 kDa protein [K12857]
- Dim1 (120904934): thioredoxin-like protein 4A [K12859]
- ytr (120900185): U4/U6.U5 small nuclear ribonucleoprotein 27 kDa protein [K12846]
- Usp39 (120903181): U4/U6.U5 tri-snRNP-associated protein 2 [K12847]
- 120900864: U4/U6.U5 tri-snRNP-associated protein 1 [K11984]
- 120898885: zinc finger matrin-type protein 2 [K12848]
- Prp38 (120895701): pre-mRNA-splicing factor 38 [K12849]
- 120895384: pre-mRNA-splicing factor 38B [K12850]
- Prp19 (120905074): pre-mRNA-processing factor 19 [K10599; EC 2.3.2.27]
- Cdc5 (120897058): cell division cycle 5-like protein [K12860]
- BCAS2 (120900625): pre-mRNA-splicing factor SPF27 [K12861]
- Tango4 (120893843): pleiotropic regulator 1 [K12862]
- c12.1 (120901931): protein CWC15 homolog [K12863]
- 120898405: beta-catenin-like protein 1 [K12864]
- 120893250: heat shock protein 70 A1-like [K03283]
- 120895259: heat shock protein 70 A1-like [K03283]
- 120895327: heat shock protein 70 A1 [K03283]
- 120895333: heat shock protein 70 A1-like [K03283]
- 120895341: heat shock protein 70 A1-like [K03283]
- 120895395: heat shock protein 70 A1-like [K03283]
- 120896075: heat shock 70 kDa protein cognate 4 [K03283]
- 120897009: heat shock 70 kDa protein cognate 4-like [K03283]
- PQBP1 (120904694): uncharacterized protein DDB_G0284459 [K12865]
- 120901298: WW domain-binding protein 11 [K12866]
- Bx42 (120898081): LOW QUALITY PROTEIN: puff-specific protein Bx42 [K06063]
- fand (120902530): pre-mRNA-splicing factor syf1 homolog [K12867]
- 120904048: pre-mRNA-splicing factor Syf2 [K12868]
- crn (120895815): protein crooked neck [K12869]
- 120896102: pre-mRNA-splicing factor ISY1 homolog [K12870]
- Cypl (120901364): peptidyl-prolyl cis-trans isomerase-like 1 [K12733; EC 5.2.1.8]
- cyp33 (120904174): peptidyl-prolyl cis-trans isomerase E [K09564; EC 5.2.1.8]
- 120895960: coiled-coil domain-containing protein 12 [K12871]
- 120893866: pre-mRNA-splicing factor RBM22 [K12872]
- l(1)10Bb (120896336): protein BUD31 homolog [K12873]
- 120896060: LOW QUALITY PROTEIN: RNA helicase aquarius [K12874]
- 120899862: BUD13 homolog [K13106]
- 120906640: RNA-binding motif protein, X-linked 2 [K13107]
- 120903488: smad nuclear-interacting protein 1 [K13108]
- 120893665: eukaryotic initiation factor 4A-III [K13025; EC 5.6.2.7]
- btz (120900426): AT-rich interactive domain-containing protein 1B [K14323]
- tsu (120895191): RNA-binding protein 8A [K12876]
- mago (120903216): protein mago nashi [K12877]
- Hpr1 (120908779): THO complex subunit 1 [K12878]
- tho2 (120900614): THO complex subunit 2 isoform X1 [K12879]
- tex (120896419): THO complex subunit 3 [K12880]
- Ref1 (120893242): THO complex subunit 4 [K12881]
- thoc5 (120896162): THO complex subunit 5 homolog [K13174]
- thoc6 (120893586): THO complex subunit 6 [K13175]
- thoc7 (120908566): THO complex subunit 7 homolog [K13176]
- Cbp80 (120893557): nuclear cap-binding protein subunit 1 [K12882]
- Cbp20 (120895692): nuclear cap-binding protein subunit 2 [K12883]
- Hrb87F (120902204): heterogeneous nuclear ribonucleoprotein 87F [K12741]
- HnRNP-K (120902124): heterogeneous nuclear ribonucleoprotein K isoform X1 [K12886]
- SF2 (120902362): serine/arginine-rich splicing factor 1A [K12890]
- SC35 (120905008): serine/arginine-rich splicing factor 2 [K12891]
- B52 (120904632): serine-arginine protein 55 isoform X1 [K12893]
- x16 (120905015): serine/arginine-rich splicing factor 7 isoform X1 [K12896]
- 120894817: nucleolin-like [K12897]
- 120896469: transformer-2 protein homolog alpha-like [K12897]
- 120900900: transformer-2 protein homolog beta-like [K12897]

Name of this pathway: Spliceosome - Anopheles arabiensis
KEGG pathway aara03040
Class: Genetic Information Processing > Transcription

After transcription, eukaryotic mRNA precursors contain protein-coding exons and noncoding introns. In the following splicing, introns are excised and exons are joined by a macromolecular complex, the spliceosome. The standard spliceosome is made up of five small nuclear ribonucleoproteins (snRNPs), U1, U2, U4, U5, and U6 snRNPs, and several spliceosome-associated proteins (SAPs). Spliceosomes are not a simple stable complex, but a dynamic family of particles that assemble on the mRNA precursor and help fold it into a conformation that allows transesterification to proceed. Various spliceosome forms (e.g. A-, B- and C-complexes) have been identified.
